Propanoate degradation in Jezberella montanilacus

Class: Organic acid metabolism. Proteins placed by automatic annotation (unreviewed entries).

Member: aconitate hydratase (EC 4.2.1.3); 2-methylisocitrate dehydratase (EC 4.2.1.99). Genes: BCM14_0851 (A0A2T0XKE4)
  citrate = D-threo-isocitrate [RHEA:10336]
  (2S,3R)-3-hydroxybutane-1,2,3-tricarboxylate = 2-methyl-cis-aconitate + H2O [RHEA:17941]
Member: methylisocitrate lyase (EC 4.1.3.30). Genes: prpB (BCM14_0845, A0A2T0XKJ0)
  (2S,3R)-3-hydroxybutane-1,2,3-tricarboxylate = pyruvate + succinate [RHEA:16809]
